EMBL GEMs Geobacillus thermodenitrificans NG80 2: Phosphate and sulfur
Organism: Geobacillus thermodenitrificans NG80 2
8 reactions and 3 genes.
The model file names no subsystems; reactions are grouped by the subsystem or pathway that their identifiers have in BiGG, VMH, KEGG or MetaCyc, so a group may be only a fragment of its pathway.

1. FMN dependent monooxygenase  ethanesulfonate (FDMO1)
   O2 + Ethanesulfonate + Flavin mononucleotide reduced => Acetaldehyde + FMN + H+ + H2O + Sulfite  (cytosol)
   Genes: ssuD [WP_029760634_1]

2. Sulfite reductase  NADPH2 (SULR_1), EC 1.8.1.2
   4 H+ + 3 NADPH + Sulfite => 3 H2O + Hydrogen sulfide + 3 NADP+  (cytosol)
   Genes: cysI [WP_008879451_1] or WP_008879452.1

3. FmnRD dependent monooxygenase  methanesulfonate (FDMO_1)
   Methanesulfonate + O2 + Flavin mononucleotide reduced => Formaldehyde + FMN + H+ + H2O + Sulfite  (cytosol)
   Genes: ssuD [WP_029760634_1]

4. FMN dependent monooxygenase  butanesulfonate (FDMO2_1)
   O2 + Butanesulfonate + Flavin mononucleotide reduced => Butanal + FMN + H+ + H2O + Sulfite  (cytosol)
   Genes: ssuD [WP_029760634_1]

5. FMN dependent monooxygenase  hexanesulfonate (FDMO3_1)
   O2 + Flavin mononucleotide reduced + Hexanesulfonate => FMN + H+ + H2O + Sulfite + Hexanal  (cytosol)
   Genes: ssuD [WP_029760634_1]

6. FMN dependent monooxygenase  taurine (FDMO4_1)
   O2 + Taurine + Flavin mononucleotide reduced => FMN + H+ + H2O + Sulfite + Aminoacetaldehyde  (cytosol)
   Genes: ssuD [WP_029760634_1]

7. FMN dependent monooxygenase  sulfoacetate (FDMO5_1)
   O2 + Flavin mononucleotide reduced + Sulfoacetate => FMN + Glyoxylate + H+ + H2O + Sulfite  (cytosol)
   Genes: ssuD [WP_029760634_1]

8. FMN dependent monooxygenase  isethionate (FDMO6_1)
   O2 + Flavin mononucleotide reduced + Isethionate => FMN + Glycolaldehyde + H+ + H2O + Sulfite  (cytosol)
   Genes: ssuD [WP_029760634_1]

Genes: ssuD, cysI, WP_008879452.1